A KEGG organism pathway
Organism: Macaca nemestrina (pig-tailed macaque) (Eukaryotes > Animals > Mammals > Primates)
The steps and any description are KEGG's general ones. This genome's genes are matched to them by orthology.

## Interactions and regulation (reference wiring, genes placed by orthology)
* Key: -> activation, -| inhibition, => induced expression, =| repressed expression, --- binding, -+- dissociation, ..> indirect effect, -/- lost interaction, ... state change.
* SLC8A1/SLC8A3/SLC8A2 is linked to Sodium cation and Calcium cation (relation type not given)
* Calcium cation is linked to PLCD3/PLCD1/PLCD4 and MCU (relation type not given)
* PLCD3/PLCD1/PLCD4 is linked to ITPR1/ITPR2/ITPR3 via D-myo-Inositol 1,4,5-trisphosphate
* PLCD3/PLCD1/PLCD4 is linked to PRKCA/PRKCB/PRKCG via Diacylglycerol
* ITPR1/ITPR2/ITPR3 is linked to Calcium cation (relation type not given)
* PRKCA/PRKCB/PRKCG is linked to Calcium cation (relation type not given)
* CHRM1 group (CHRM1, CHRM3, CHRM5, ADRB1, ADRB2, ADRB3, DRD1, HRH2, HTR4, HTR5A, HTR6, HTR7, ADORA2A, ADORA2B, DRD5, 105492507 [HTR5]) -> GNAL/105470577 [GNAS]/105470579 [GNAS]
* GNAL/105470577 [GNAS]/105470579 [GNAS] -> ADCY1 group (ADCY1, ADCY2, ADCY3, ADCY4, ADCY7, ADCY8, ADCY9)
* ADCY1 group is linked to PRKACB/PRKACG/PRKACA via 3',5'-Cyclic AMP
* PRKACB/PRKACG/PRKACA -| PLN (phosphorylation)
* PLN -| ATP2A3/ATP2A1/ATP2A2
* ATP2A3/ATP2A1/ATP2A2 is linked to Calcium cation (relation type not given)
* ATP2B3 group (ATP2B3, ATP2B2, ATP2B1, ATP2B4) is linked to Calcium cation (relation type not given)
* STIM1/STIM2 -> ORAI2/105494551 [ORAI1]
* ORAI2/105494551 [ORAI1] is linked to Calcium cation (relation type not given)
* SLN group (SLN, MRLN, ARLN, ERLN, 105463143 [ALN]) -| ATP2A3/ATP2A1/ATP2A2
* The complex of VDAC1/VDAC2/VDAC3 + PPIF + SLC25A4 group (SLC25A4, SLC25A5, SLC25A6, SLC25A31) is linked to Calcium cation (relation type not given)
* TNNC1/TNNC2 is linked to Calcium cation (relation type not given)
* CACNA1C group (CACNA1C, CACNA1D, CACNA1F, CACNA1S) is linked to Calcium cation (relation type not given)
* CACNA1C group -> RYR1/RYR2/RYR3
* RYR1/RYR2/RYR3 is linked to Calcium cation (relation type not given)
* CACNA1A/CACNA1B/CACNA1E is linked to Calcium cation (relation type not given)
* CACNA1G/CACNA1H/CACNA1I is linked to Calcium cation (relation type not given)
* CHRNA7 group (CHRNA7, GRIN1, GRIN2A, GRIN2B, GRIN2C, GRIN2D, GRIN3A, GRIN3B, P2RX2, P2RX3, P2RX4, P2RX5, P2RX6, P2RX7) is linked to Calcium cation (relation type not given)
* HRC --- TRDN
* HRC --- ATP2A3/ATP2A1/ATP2A2
* PHKG1 group (PHKG1, PHKG2, PHKA1, PHKA2, PHKB) --- CALM2 group (CALM2, CALM1, CALM3, CALML4, CALML3, CALML5, CALML6, 105483519 [CALM], 105492388 [CALM])
* CALM2 group -> MYLK group (MYLK, MYLK4, MYLK3, MYLK2); PDE1B/PDE1C/PDE1A; ADCY1/ADCY3/ADCY8
* CALM2 group is linked to Calcium cation (relation type not given)
* CALM2 group --- NOS1/NOS2/NOS3
* PPP3CB group (PPP3CB, PPP3CC, PPP3CA, PPP3R1, PPP3R2) --- CALM2 group
* PPP3CB group -> NFATC1 group (NFATC1, NFATC2, NFATC3, NFATC4); TFEB (dephosphorylation)
* CAMK1 group (CAMK1, CAMK1G, CAMK1D, CAMK2G, CAMK2A, CAMK2D, CAMK2B, CAMK4) --- CALM2 group
* EGF group (EGF, TGFA, PDGFA, PDGFB, PDGFC, PDGFD, FGF1, FGF2, FGF5, FGF20, FGF16, FGF4, FGF3, FGF8, FGF18, FGF17, FGF6, FGF22, FGF10, FGF9, FGF7, FGF19, FGF21, FGF23, VEGFA, VEGFB, VEGFC, VEGFD, NGF, HGF, MST1, GDNF) -> EGFR group (EGFR, ERBB2, ERBB3, ERBB4, PDGFRA, PDGFRB, FGFR1, FGFR2, FGFR3, FGFR4, FLT1, FLT4, KDR, NTRK1, NTRK2, NTRK3, MET, MST1R, RET)
* EGFR group -> PLCG1/PLCG2
* PLCG1/PLCG2 is linked to ITPR1/ITPR2/ITPR3 via D-myo-Inositol 1,4,5-trisphosphate
* PLCG1/PLCG2 is linked to PRKCA/PRKCB/PRKCG via Diacylglycerol
* F2R group (F2R, BDKRB2, CHRM1, CHRM2, CHRM3, ADRA1A, ADRA1B, ADRA1D, HRH1, HTR2B, HTR2C, HTR2A, AGTR1, GRPR, CCKAR, CCKBR, CXCR4, EDNRA, NTSR1, TACR1, TACR2, TACR3, AVPR1A, AVPR1B, OXTR, LHCGR, PTGER1, PTGER3, PTGFR, TBXA2R, PTAFR, TRHR, CYSLTR1, CYSLTR2, GRM1, GRM5) -> GNAQ group (GNAQ, GNA11, GNA14, GNA15)
* GNAQ group -> PLCB3 group (PLCB3, PLCB4, PLCB1, PLCB2)
* PLCB3 group is linked to ITPR1/ITPR2/ITPR3 via D-myo-Inositol 1,4,5-trisphosphate
* PLCB3 group is linked to PRKCA/PRKCB/PRKCG via Diacylglycerol
* 105471202 [TRBV] -> PLCG1/PLCG2
* 105489886 [IGH] -> PLCG1/PLCG2
* PLCE1 is linked to ITPR1/ITPR2/ITPR3 via D-myo-Inositol 1,4,5-trisphosphate
* PLCE1 is linked to PRKCA/PRKCB/PRKCG via Diacylglycerol
* PLCE1 is linked to 3',5'-Cyclic AMP (relation type not given)
* PLCZ1 is linked to ITPR1/ITPR2/ITPR3 via D-myo-Inositol 1,4,5-trisphosphate
* PLCZ1 is linked to PRKCA/PRKCB/PRKCG via Diacylglycerol
* CASQ1/CASQ2 --- the complex of TRDN + RYR1/RYR2/RYR3
* PTK2B is linked to Calcium cation (relation type not given)
* CD38 is linked to RYR1/RYR2/RYR3 via Cyclic ADP-ribose
* CD38 is linked to ATP and NADH (relation type not given)
* CD38 is linked to TPCN1/TPCN2 via Nicotinic acid adenine dinucleotide phosphate
* TPCN1/TPCN2 is linked to Calcium cation (relation type not given)
* SPHK1/SPHK2 is linked to Sphingosine 1-phosphate (relation type not given)
* 1-Phosphatidyl-1D-myo-inositol 3,5-bisphosphate is linked to TPCN1/TPCN2 and MCOLN1/MCOLN2/MCOLN3 (relation type not given)
* MCOLN1/MCOLN2/MCOLN3 is linked to Calcium cation (relation type not given)
* ITPKB/ITPKA/ITPKC is linked to Calcium cation (relation type not given)

## Genes
* PHKG1 (105466459): LOW QUALITY PROTEIN: phosphorylase b kinase gamma catalytic chain, skeletal muscle/heart isoform [K00871; EC 2.7.11.19]
* PHKG2 (105482931): phosphorylase b kinase gamma catalytic chain, liver/testis isoform isoform X1 [K00871; EC 2.7.11.19]
* MYLK (105470265): myosin light chain kinase, smooth muscle isoform X1 [K00907; EC 2.7.11.18]
* MYLK4 (105487309): myosin light chain kinase family member 4 isoform X3 [K00907; EC 2.7.11.18]
* MYLK3 (105492213): myosin light chain kinase 3 isoform X1 [K00907; EC 2.7.11.18]
* MYLK2 (105496167): myosin light chain kinase 2, skeletal/cardiac muscle [K00907; EC 2.7.11.18]
* ITPKB (105478632): inositol-trisphosphate 3-kinase B [K00911; EC 2.7.1.127]
* ITPKA (105491958): inositol-trisphosphate 3-kinase A [K00911; EC 2.7.1.127]
* ITPKC (105495333): inositol-trisphosphate 3-kinase C isoform X1 [K00911; EC 2.7.1.127]
* PLCG1 (105496357): 1-phosphatidylinositol 4,5-bisphosphate phosphodiesterase gamma-1 isoform X1 [K01116; EC 3.1.4.11]
* CD38 (105487906): ADP-ribosyl cyclase/cyclic ADP-ribose hydrolase 1 [K01242; EC 3.2.2.6, 2.4.99.20]
* CALM2 (105464979): calmodulin-2 [K02183]
* CALM1 (105467562): calmodulin-1 isoform X1 [K02183]
* CALM3 (105478585): calmodulin-3 isoform X1 [K02183]
* 105483519: calmodulin-like [K02183]
* CALML4 (105488029): LOW QUALITY PROTEIN: calmodulin-like protein 4 [K02183]
* 105492388: calmodulin-like [K02183]
* CALML3 (105494378): calmodulin-like protein 3 [K02183]
* CALML5 (105494380): calmodulin-like protein 5 [K02183]
* CALML6 (105496718): calmodulin-like protein 6 isoform X1 [K02183]
* NGF (105479138): beta-nerve growth factor isoform X2 [K02582]
* PRKCA (105469029): protein kinase C alpha type isoform X1 [K02677; EC 2.7.11.13]
* NTRK1 (105498076): high affinity nerve growth factor receptor isoform X2 [K03176; EC 2.7.10.1]
* F2R (105475117): proteinase-activated receptor 1 [K03914]
* BDKRB2 (105467453): bradykinin receptor B2 [K03916]
* CHRM1 (105469478): muscarinic acetylcholine receptor M1 [K04129]
* CHRM2 (105471325): muscarinic acetylcholine receptor M2 [K04130]
* CHRM3 (105474633): muscarinic acetylcholine receptor M3 [K04131]
* CHRM5 (105463652): muscarinic acetylcholine receptor M5 [K04133]
* ADRA1A (105482022): alpha-1A adrenergic receptor isoform X1 [K04135]
* ADRA1B (105482341): alpha-1B adrenergic receptor isoform X2 [K04136]
* ADRA1D (105481571): alpha-1D adrenergic receptor [K04137]
* ADRB1 (105467024): beta-1 adrenergic receptor [K04141]
* ADRB2 (105466896): beta-2 adrenergic receptor isoform X2 [K04142]
* ADRB3 (105476576): LOW QUALITY PROTEIN: beta-3 adrenergic receptor [K04143]
* DRD1 (105480914): D(1A) dopamine receptor [K04144]
* HRH1 (105477705): histamine receptor H1 [K04149]
* HRH2 (105480920): histamine receptor H2 [K04150]
* HTR2B (105473942): 5-hydroxytryptamine receptor 2 [K04157]
* HTR2C (105490492): 5-hydroxytryptamine receptor 2 [K04157]
* HTR2A (105490677): 5-hydroxytryptamine receptor 2 [K04157]
* HTR4 (105466897): 5-hydroxytryptamine receptor 4 [K04160]
* HTR5A (105474947): 5-hydroxytryptamine receptor 5 [K04161]
* 105492507: 5-hydroxytryptamine receptor 5 [K04161]
* HTR6 (105483106): 5-hydroxytryptamine receptor 6 [K04162]
* HTR7 (105480504): 5-hydroxytryptamine receptor 7 [K04163]
* AGTR1 (105470040): type-1 angiotensin II receptor [K04166]
* GRPR (105478162): gastrin-releasing peptide receptor [K04169]
* CXCR4 (105492570): C-X-C chemokine receptor type 4 [K04189]
* CCKAR (105487815): cholecystokinin A receptor [K04194]
* CCKBR (105488679): cholecystokinin B receptor [K04195]
* EDNRA (105463442): endothelin receptor type A [K04197]
* NTSR1 (105470521): neurotensin receptor 1 [K04211]
* TACR1 (105465321): tachykinin receptor 1 [K04222]
* TACR2 (105466096): tachykinin receptor 2 [K04223]
* TACR3 (105486322): tachykinin receptor 3 [K04224]
* AVPR1A (105474030): arginine vasopressin receptor 1A [K04226]
* AVPR1B (105484838): arginine vasopressin receptor 1B [K04227]
* OXTR (105477645): oxytocin receptor [K04229]
* LHCGR (105465004): lutropin-choriogonadotropic hormone receptor [K04248]
* PTGER1 (105497247): prostaglandin E receptor 1 [K04258]
* PTGER3 (105498370): prostaglandin E receptor 3 [K04260]
* PTGFR (105482694): prostaglandin F receptor [K04262]
* TBXA2R (105485476): thromboxane A2 receptor [K04264]
* ADORA2A (105498492): adenosine receptor A2a isoform X1 [K04266]
* ADORA2B (105491088): adenosine receptor A2b [K04267]
* PTAFR (105494558): platelet-activating factor receptor [K04279]
* TRHR (105475977): thyrotropin-releasing hormone receptor [K04282]
* CYSLTR1 (105464319): cysteinyl leukotriene receptor 1 [K04322]
* CYSLTR2 (105490697): cysteinyl leukotriene receptor 2 [K04323]
* CACNA1A (105499905): voltage-dependent calcium channel P/Q type alpha-1A [K04344]
* PRKACB (105482741): cAMP-dependent protein kinase catalytic subunit beta isoform X1 [K04345; EC 2.7.11.11]
* PRKACG (105491778): cAMP-dependent protein kinase catalytic subunit gamma [K04345; EC 2.7.11.11]
* PRKACA (105498103): cAMP-dependent protein kinase catalytic subunit alpha isoform X1 [K04345; EC 2.7.11.11]
* PPP3CB (105466019): serine/threonine-protein phosphatase 2B catalytic subunit beta isoform isoform X1 [K04348; EC 3.1.3.16]
* PPP3CC (105482080): serine/threonine-protein phosphatase 2B catalytic subunit gamma isoform isoform X1 [K04348; EC 3.1.3.16]
* PPP3CA (105486352): serine/threonine-protein phosphatase 2B catalytic subunit alpha isoform isoform X1 [K04348; EC 3.1.3.16]
* EGF (105486254): pro-epidermal growth factor isoform X1 [K04357]
* FGF5 (105463317): fibroblast growth factor 5 isoform X1 [K04358]
* FGF20 (105463744): fibroblast growth factor 20 [K04358]
* FGF16 (105464242): fibroblast growth factor 16 [K04358]
* FGF4 (105469729): fibroblast growth factor 4 [K04358]
* FGF3 (105469730): fibroblast growth factor 3 [K04358]
* FGF8 (105478366): fibroblast growth factor 8 isoform X1 [K04358]
* FGF18 (105480865): fibroblast growth factor 18 [K04358]
* FGF17 (105482098): fibroblast growth factor 17 isoform X1 [K04358]
* FGF6 (105484151): fibroblast growth factor 6 [K04358]
* FGF22 (105486552): fibroblast growth factor 22 isoform X1 [K04358]
* FGF10 (105487492): fibroblast growth factor 10 [K04358]
* FGF9 (105490268): fibroblast growth factor 9 [K04358]
* FGF7 (105490607): fibroblast growth factor 7 [K04358]
* PDGFA (105483431): platelet-derived growth factor subunit A isoform X2 [K04359]
* NTRK2 (105498757): BDNF/NT-3 growth factors receptor isoform X1 [K04360; EC 2.7.10.1]
* EGFR (105493061): epidermal growth factor receptor isoform X1 [K04361; EC 2.7.10.1]
* FGFR1 (105476567): fibroblast growth factor receptor 1 isoform X1 [K04362; EC 2.7.10.1]
* PDGFRA (105463522): platelet-derived growth factor receptor alpha [K04363; EC 2.7.10.1]
* NFATC1 (105489353): nuclear factor of activated T-cells, cytoplasmic 1 [K04446]
* CAMK2G (105466008): calcium/calmodulin-dependent protein kinase type II subunit gamma isoform X1 [K04515; EC 2.7.11.17]
* CAMK2A (105466870): calcium/calmodulin-dependent protein kinase type II subunit alpha isoform X1 [K04515; EC 2.7.11.17]
* CAMK2D (105486221): calcium/calmodulin-dependent protein kinase type II subunit delta isoform X5 [K04515; EC 2.7.11.17]
* CAMK2B (105494213): calcium/calmodulin-dependent protein kinase type II subunit beta isoform X1 [K04515; EC 2.7.11.17]
* GRM1 (105488979): metabotropic glutamate receptor 1 [K04603]
* GRM5 (105468894): metabotropic glutamate receptor 5 [K04604]
* 105470577: guanine nucleotide-binding protein G(s) subunit alpha isoforms XLas isoform X1 [K04632]
* 105470579: neuroendocrine secretory protein 55 [K04632]
* GNAL (105478963): guanine nucleotide-binding protein G(olf) subunit alpha [K04633]
* GNAQ (105498714): guanine nucleotide-binding protein G(q) subunit alpha [K04634]
* GNA11 (105485659): guanine nucleotide-binding protein subunit alpha-11 [K04635]
* GNA14 (105498712): guanine nucleotide-binding protein subunit alpha-14 [K04636]
* GNA15 (105485652): guanine nucleotide-binding protein subunit alpha-15 [K04637]
* SPHK1 (105469199): sphingosine kinase 1 isoform X2 [K04718; EC 2.7.1.91]
* SPHK2 (105478648): sphingosine kinase 2 isoform X1 [K04718; EC 2.7.1.91]
* CHRNA7 (105497533): nicotinic acetylcholine receptor alpha-7 [K04809]
* CACNA1B (105472007): voltage-dependent calcium channel N type alpha-1B [K04849]
* CACNA1C (105484109): voltage-dependent L-type calcium channel subunit alpha-1C isoform X2 [K04850]
* CACNA1D (105480573): voltage-dependent L-type calcium channel subunit alpha-1D isoform X1 [K04851]
* CACNA1E (105484537): voltage-dependent calcium channel R type alpha-1E [K04852]
* CACNA1F (105493928): voltage-dependent L-type calcium channel subunit alpha-1F isoform X2 [K04853]
* CACNA1G (105472389): voltage-dependent calcium channel T type alpha-1G [K04854]
* CACNA1H (105485869): voltage-dependent calcium channel T type alpha-1H [K04855]
* CACNA1I (105464412): voltage-dependent calcium channel T type alpha-1I [K04856]
* CACNA1S (105484707): voltage-dependent L-type calcium channel subunit alpha-1S [K04857]
* ITPR1 (105477623): inositol 1,4,5-trisphosphate receptor type 1 isoform X1 [K04958]
* ITPR2 (105492154): inositol 1,4,5-trisphosphate receptor type 2 isoform X1 [K04959]
* ITPR3 (105474470): inositol 1,4,5-trisphosphate receptor type 3 [K04960]
* RYR1 (105495636): LOW QUALITY PROTEIN: ryanodine receptor 1 [K04961]
* RYR2 (105474624): ryanodine receptor 2 [K04962]
* RYR3 (105463656): ryanodine receptor 3 isoform X1 [K04963]
* MCOLN1 (105484467): mucolipin 1 [K04992]
* MCOLN2 (105482758): mucolipin 2 [K04993]
* MCOLN3 (105482761): mucolipin 3 [K04994]
* ERBB2 (105472243): LOW QUALITY PROTEIN: receptor tyrosine-protein kinase erbB-2 [K05083; EC 2.7.10.1]
* ERBB3 (105474161): receptor tyrosine-protein kinase erbB-3 [K05084; EC 2.7.10.1]
* ERBB4 (105481143): receptor tyrosine-protein kinase erbB-4 isoform X1 [K05085; EC 2.7.10.1]
* PDGFRB (105466873): platelet-derived growth factor receptor beta [K05089; EC 2.7.10.1]
* FGFR2 (105469674): fibroblast growth factor receptor 2 isoform X1 [K05093; EC 2.7.10.1]
* FGFR3 (105483839): fibroblast growth factor receptor 3 isoform X1 [K05094; EC 2.7.10.1]
* FGFR4 (105484062): fibroblast growth factor receptor 4 isoform X5 [K05095; EC 2.7.10.1]
* FLT1 (105490192): vascular endothelial growth factor receptor 1 isoform X1 [K05096; EC 2.7.10.1]
* FLT4 (105483981): vascular endothelial growth factor receptor 3 [K05097; EC 2.7.10.1]
* KDR (105463529): vascular endothelial growth factor receptor 2 isoform X1 [K05098; EC 2.7.10.1]
* MET (105475620): hepatocyte growth factor receptor [K05099; EC 2.7.10.1]
* MST1R (105480461): macrophage-stimulating protein receptor isoform X1 [K05100; EC 2.7.10.1]
* NTRK3 (105488353): NT-3 growth factor receptor isoform X1 [K05101; EC 2.7.10.1]
* RET (105486614): proto-oncogene tyrosine-protein kinase receptor Ret isoform X1 [K05126; EC 2.7.10.1]
* GRIN1 (105471967): glutamate receptor ionotropic, NMDA 1 isoform X1 [K05208]
* GRIN2A (105467787): glutamate receptor ionotropic, NMDA 2A isoform X1 [K05209]
* GRIN2B (105481967): glutamate receptor ionotropic, NMDA 2B isoform X1 [K05210]
* GRIN2C (105469137): glutamate receptor ionotropic, NMDA 2C isoform X2 [K05211]
* GRIN2D (105478638): glutamate receptor ionotropic, NMDA 2D [K05212]
* GRIN3A (105480993): glutamate receptor ionotropic, NMDA 3A isoform X1 [K05213]
* GRIN3B (105487302): glutamate receptor ionotropic, NMDA 3B [K05214]
* P2RX2 (105490570): P2X purinoceptor 2 [K05216]
* P2RX3 (105496052): P2X purinoceptor 3 [K05217]
* P2RX4 (105494591): P2X purinoceptor 4 [K05218]
* P2RX5 (105472001): P2X purinoceptor 5 [K05219]
* P2RX7 (105494577): P2X purinoceptor 7 [K05220]
* P2RX6 (105480677): P2X purinoceptor 6 [K05221]
* VEGFA (105489557): vascular endothelial growth factor A isoform X1 [K05448]
* VEGFC (105466632): vascular endothelial growth factor C [K05449]
* VEGFD (105478154): vascular endothelial growth factor D [K05449]
* PDGFC (105488621): platelet-derived growth factor C [K05450]
* PDGFD (105493695): platelet-derived growth factor D isoform X1 [K05450]
* GDNF (105473093): glial cell line-derived neurotrophic factor isoform X1 [K05452]
* HGF (105475398): hepatocyte growth factor isoform X1 [K05460]
* DRD5 (105465858): dopamine receptor D5 [K05840]
* SLC8A1 (105464900): sodium/calcium exchanger 1 isoform X1 [K05849]
* SLC8A3 (105472909): sodium/calcium exchanger 3 isoform X1 [K05849]
* SLC8A2 (105478608): sodium/calcium exchanger 2 isoform X2 [K05849]
* ATP2B3 (105467336): plasma membrane calcium-transporting ATPase 3 isoform X1 [K05850; EC 7.2.2.10]
* ATP2B2 (105477698): plasma membrane calcium-transporting ATPase 2 isoform X1 [K05850; EC 7.2.2.10]
* ATP2B1 (105483759): plasma membrane calcium-transporting ATPase 1 isoform X1 [K05850; EC 7.2.2.10]
* ATP2B4 (105484775): plasma membrane calcium-transporting ATPase 4 isoform X1 [K05850; EC 7.2.2.10]
* PLN (105465501): cardiac phospholamban [K05852]
* ATP2A3 (105472072): sarcoplasmic/endoplasmic reticulum calcium ATPase 3 isoform X1 [K05853; EC 7.2.2.10]
* ATP2A1 (105482864): LOW QUALITY PROTEIN: sarcoplasmic/endoplasmic reticulum calcium ATPase 1 [K05853; EC 7.2.2.10]
* ATP2A2 (105493427): sarcoplasmic/endoplasmic reticulum calcium ATPase 2 isoform X1 [K05853; EC 7.2.2.10]
* PLCD3 (105469605): LOW QUALITY PROTEIN: 1-phosphatidylinositol 4,5-bisphosphate phosphodiesterase delta-3 [K05857; EC 3.1.4.11]
* PLCD1 (105480192): 1-phosphatidylinositol 4,5-bisphosphate phosphodiesterase delta-1 [K05857; EC 3.1.4.11]
* PLCD4 (105481224): LOW QUALITY PROTEIN: 1-phosphatidylinositol 4,5-bisphosphate phosphodiesterase delta-4 [K05857; EC 3.1.4.11]
* PLCB3 (105469511): 1-phosphatidylinositol 4,5-bisphosphate phosphodiesterase beta-3 [K05858; EC 3.1.4.11]
* PLCB4 (105481530): 1-phosphatidylinositol 4,5-bisphosphate phosphodiesterase beta-4 isoform X1 [K05858; EC 3.1.4.11]
* PLCB1 (105481533): 1-phosphatidylinositol 4,5-bisphosphate phosphodiesterase beta-1 isoform X1 [K05858; EC 3.1.4.11]
* PLCB2 (105492354): 1-phosphatidylinositol 4,5-bisphosphate phosphodiesterase beta-2 isoform X1 [K05858; EC 3.1.4.11]
* PLCG2 (105491204): 1-phosphatidylinositol 4,5-bisphosphate phosphodiesterase gamma-2 isoform X1 [K05859; EC 3.1.4.11]
* PLCE1 (105480004): LOW QUALITY PROTEIN: 1-phosphatidylinositol 4,5-bisphosphate phosphodiesterase epsilon-1 [K05860; EC 3.1.4.11]
* PLCZ1 (105481365): 1-phosphatidylinositol 4,5-bisphosphate phosphodiesterase zeta-1 isoform X1 [K05861; EC 3.1.4.11]
* VDAC1 (105467147): voltage-dependent anion-selective channel protein 1 [K05862]
* SLC25A4 (105466570): ADP/ATP translocase 1 [K05863]
* SLC25A5 (105468552): LOW QUALITY PROTEIN: ADP/ATP translocase 2 [K05863]
* SLC25A6 (105478053): ADP/ATP translocase 3 [K05863]
* SLC25A31 (105486103): ADP/ATP translocase 4 [K05863]
* TNNC1 (105480547): troponin C, slow skeletal and cardiac muscles [K05865]
* CAMK4 (105471123): calcium/calmodulin-dependent protein kinase type IV isoform X1 [K05869; EC 2.7.11.17]
* PTK2B (105482017): protein-tyrosine kinase 2-beta isoform X1 [K05871; EC 2.7.10.2]
* PPP3R1 (105465186): calcineurin subunit B type 1 isoform X1 [K06268]
* PPP3R2 (105480992): calcineurin subunit B type 2 [K06268]
* 105489886: immunoglobulin heavy variable 4-4 [K06856]
* PHKA1 (105464743): phosphorylase kinase alpha/beta subunit [K07190]
* PHKA2 (105478192): phosphorylase kinase alpha/beta subunit [K07190]
* PHKB (105492220): phosphorylase kinase alpha/beta subunit [K07190]
* ADCY1 (105494232): adenylate cyclase type 1 [K08041; EC 4.6.1.1]
* ADCY2 (105489474): adenylate cyclase type 2 [K08042; EC 4.6.1.1]
* ADCY3 (105479810): adenylate cyclase type 3 isoform X1 [K08043; EC 4.6.1.1]
* ADCY4 (105477872): adenylate cyclase type 4 isoform X1 [K08044; EC 4.6.1.1]
* ADCY7 (105492251): adenylate cyclase type 7 [K08047; EC 4.6.1.1]
* ADCY8 (105492815): adenylate cyclase type 8 isoform X1 [K08048; EC 4.6.1.1]
* ADCY9 (105467851): adenylate cyclase type 9 isoform X1 [K08049; EC 4.6.1.1]
* TGFA (105465222): protransforming growth factor alpha [K08774]
* CAMK1 (105477672): calcium/calmodulin-dependent protein kinase type 1 isoform X1 [K08794; EC 2.7.11.17]
* CAMK1G (105484899): calcium/calmodulin-dependent protein kinase type 1G [K08794; EC 2.7.11.17]
* CAMK1D (105490615): calcium/calmodulin-dependent protein kinase type 1D isoform X1 [K08794; EC 2.7.11.17]
* PPIF (105465954): peptidyl-prolyl cis-trans isomerase F, mitochondrial isoform X2 [K09565; EC 5.2.1.8]
* 105471202: LOW QUALITY PROTEIN: uncharacterized protein LOC105471202 [K10785]
* TNNC2 (105496455): troponin C, skeletal muscle [K12042]
* NOS1 (105495113): nitric oxide synthase, brain isoform X1 [K13240; EC 1.14.13.39]
* NOS2 (105476942): LOW QUALITY PROTEIN: nitric oxide synthase, inducible [K13241; EC 1.14.13.39]
* NOS3 (105474900): nitric oxide synthase, endothelial isoform X1 [K13242; EC 1.14.13.39]
* PDE1B (105474217): calcium/calmodulin-dependent 3',5'-cyclic nucleotide phosphodiesterase 1B isoform X1 [K13755; EC 3.1.4.17]
* PDE1C (105475828): calcium/calmodulin-dependent 3',5'-cyclic nucleotide phosphodiesterase 1C isoform X1 [K13755; EC 3.1.4.17]
* PDE1A (105499543): calcium/calmodulin-dependent 3',5'-cyclic nucleotide phosphodiesterase 1A isoform X1 [K13755; EC 3.1.4.17]
* TPCN2 (105469720): two pore calcium channel protein 2 [K14077]
* VDAC2 (105465993): voltage-dependent anion-selective channel protein 2 [K15040]
* VDAC3 (105476522): voltage-dependent anion-selective channel protein 3 isoform X1 [K15041]
* TFEB (105489619): transcription factor EB [K15590]
* 105494551: calcium release-activated calcium channel protein 1 [K16056]
* ORAI2 (105492752): calcium release-activated calcium channel protein 2 [K16057]
* STIM1 (105468677): stromal interaction molecule 1 isoform X1 [K16059]
* VEGFB (105469816): vascular endothelial growth factor B [K16858]
* TPCN1 (105493375): two pore calcium channel protein 1 [K16896]
* NFATC2 (105470668): nuclear factor of activated T-cells, cytoplasmic 2 isoform X1 [K17332]
* NFATC3 (105491383): nuclear factor of activated T-cells, cytoplasmic 3 isoform X1 [K17333]
* NFATC4 (105477874): nuclear factor of activated T-cells, cytoplasmic 4 isoform X1 [K17334]
* PDGFB (105464425): platelet-derived growth factor subunit B [K17386]
* STIM2 (105487812): stromal interaction molecule 2 isoform X1 [K18196]
* FGF1 (105466960): fibroblast growth factor 1 isoform X1 [K18496]
* FGF2 (105486416): fibroblast growth factor 2 [K18497]
* PRKCB (105485029): protein kinase C beta type isoform X1 [K19662; EC 2.7.11.13]
* PRKCG (105497021): protein kinase C gamma type [K19663; EC 2.7.11.13]
* MCU (105466039): calcium uniporter protein, mitochondrial isoform X1 [K20858]
* FGF23 (105484150): fibroblast growth factor 23 [K22428]
* FGF21 (105478658): fibroblast growth factor 21 [K22429]
* FGF19 (105469728): fibroblast growth factor 19 [K22603]
* SLN (105493663): sarcolipin [K22642]
* MRLN (105466186): myoregulin [K22643]
* MST1 (105480450): hepatocyte growth factor-like protein isoform X1 [K23441]
* CASQ2 (105479135): calsequestrin-2 [K23445]
* TRDN (105465538): triadin [K23449]
* TRDN (112422919): triadin isoform X1 [K23449]
* HRC (105497216): sarcoplasmic reticulum histidine-rich calcium-binding protein isoform X1 [K23450]
* CASQ1 (105498165): calsequestrin 1 [K23468]
* 105463143: uncharacterized protein C4orf3 homolog [K26467]
* ARLN (105486175): uncharacterized protein C4orf3 homolog [K26467]
* ERLN (105469168): small integral membrane protein 6 [K26468]

Name of this pathway: Calcium signaling pathway - Macaca nemestrina (pig-tailed macaque)
KEGG pathway mni04020
Class: Environmental Information Processing > Signal transduction

Ca2+ that enters the cell from the outside is a principal source of signal Ca2+. Entry of Ca2+ is driven by the presence of a large electrochemical gradient across the plasma membrane. Cells use this external source of signal Ca2+ by activating various entry channels with widely different properties. The voltage-operated channels (VOCs) are found in excitable cells and generate the rapid Ca2+ fluxes that control fast cellular processes. There are many other Ca2+-entry channels, such as the receptor-operated channels (ROCs), for example the NMDA (N-methyl-D-aspartate) receptors (NMDARs) that respond to glutamate. There also are second-messenger-operated channels (SMOCs) and store-operated channels (SOCs). The other principal source of Ca2+ for signalling is the internal stores that are located primarily in the endoplasmic/sarcoplasmic reticulum (ER/SR), in which inositol-1,4,5-trisphosphate receptors (IP3Rs) or ryanodine receptors (RYRs) regulate the release of Ca2+. The principal activator of these channels is Ca2+ itself and this process of Ca2+-induced Ca2+ release is central to the mechanism of Ca2+ signalling. Various second messengers or modulators also control the release of Ca2+. IP3, which is generated by pathways using different isoforms of phospholipase C (PLCbeta, delta, epsilon, gamma and zeta), regulates the IP3Rs. Cyclic ADP-ribose (cADPR) releases Ca2+ via RYRs. Nicotinic acid adenine dinucleotide phosphate (NAADP) may activate a distinct Ca2+ release mechanism on separate acidic Ca2+ stores. Ca2+ release via the NAADP-sensitive mechanism may also feedback onto either RYRs or IP3Rs. cADPR and NAADP are generated by CD38. This enzyme might be sensitive to the cellular metabolism, as ATP and NADH inhibit it. The influx of Ca2+ from the environment or release from internal stores causes a very rapid and dramatic increase in cytoplasmic calcium concentration, which has been widely exploited for signal transduction. Some proteins, such as troponin C (TnC) involved in muscle contraction, directly bind to and sense Ca2+. However, in other cases Ca2+ is sensed through intermediate calcium sensors such as calmodulin (CALM).
